Taste transduction - Moschus berezovskii (Chinese forest musk deer)
KEGG pathway mbez04742
Organism: Moschus berezovskii (Chinese forest musk deer) (Eukaryotes > Animals > Mammals > Artiodactyla)
Projected from a reference pathway through KEGG orthologs, so not all of it need apply to this organism.
Class: Organismal Systems > Sensory system

Five basic tastes are recognized by humans and most other animals - bitter, sweet, sour, salty and umami. In vertebrates, taste stimuli are detected by taste receptor cells (TRCs). At least three distinct cell types are found in mammalian taste buds : type I cells, type II cells, and type III cells. Type I cells express epithelial sodium channel (ENaC) and are considered to be the major mediator of perception of low salt. In type II cells, transduction of bitter, sweet and umami is mediated by a canonical PLC-beta/IP3-signaling cascade, which culminates in the opening of the TRPM5 ion channel. This produces a depolarization that may allow CALMH1 channels to open and release ATP, which serves as a neurotransmitter to activate closely associated nerve afferents expressing P2X2, P2X3 receptors and adjacent type III cells expressing P2Y4 receptors. Type II taste cells also secrete acetylcholine (ACh) that appears to stimulate muscarinic receptors, specifically M3, on the same or neighboring Type II cells. This muscarinic feedback augments taste-evoked release of ATP. In type III cells, sour taste is initiated when protons enter through apically located proton-selective ion channels: polycystic kidney disease 2-like 1 protein (PKD2L1) and polycystic kidney disease 1-like 3 protein (PKD1L3) channels. Weak acids may also activate sour cells by penetrating the cell membrane and leading to closure of resting K+ channels and membrane depolarization. Further, voltage-gated Ca2+ channels are activated and release vesicular serotonin (5-HT), norepinephrine (NE) and gamma-aminobutyric acid (GABA). 5-HT and GABA provide negative paracrine feedback onto receptor cells by activating 5-HT1A and GABAA, GABAB receptors, respectively. 5-HT also functions as a transmitter between presynaptic cells and the sensory afferent.

## Interactions and regulation (reference wiring, genes placed by orthology)
* Saccharin sodium anhydrous/Acesulfame potassium (NF)/Cyclamate activates the complex of TAS1R3 + TAS1R2.
* The complex of TAS1R3 + TAS1R2 activates GNAT3/GNB3.
* GNAT3/GNB3 activates PLCB3 group (PLCB3, PLCB4, PLCB1, PLCB2) and PDE1B/PDE1A/PDE1C.
* PLCB3 group activates D-myo-Inositol 1,4,5-trisphosphate.
* D-myo-Inositol 1,4,5-trisphosphate activates ITPR3.
* Sucrose/D-Fructose/D-Glucose activates the complex of TAS1R3 + TAS1R2.
* D-Phenylalanine/D-Alanine/D-Serine activates the complex of TAS1R3 + TAS1R2.
* ADCY4/ADCY6/ADCY8 activates 3',5'-Cyclic AMP.
* 3',5'-Cyclic AMP activates PRKACB/PRKACA.
* TAS1R2 binds TAS1R3.
* Calcium cation activates TRPM5.
* GMP activates GRM1/GRM4 and TAS1R3.
* TAS1R3 activates GNAT3/GNB3.
* IMP activates GRM1/GRM4 and TAS1R3.
* L-Glutamate activates GRM1/GRM4 and TAS1R3.
* Acetylcholine activates CHRM3.
* ATP activates P2RX2, P2RX3, P2RY1 and P2RY4.
* Hydrochloric acid activates PKD2L1.
* Citrate activates PKD2L1.
* (S)-Malate activates PKD2L1.
* 4-Aminobutanoate activates GABBR1/GABBR2 and GABRA5 group (GABRA5, GABRA1, GABRA6, GABRA2, GABRA4, GABRA3).
* Serotonin activates HTR1D group (HTR1D, HTR1F, HTR1A, HTR1B, HTR1E).

## Genes
* ENTPD2 (129539513): ectonucleoside triphosphate diphosphohydrolase 2 isoform X1 [K01509; EC 3.6.1.-]
* CHRM3 (129555841): muscarinic acetylcholine receptor M3 isoform X1 [K04131]
* HTR1D (129537701): 5-hydroxytryptamine receptor 1 [K04153]
* HTR1F (129550327): 5-hydroxytryptamine receptor 1 [K04153]
* HTR1A (129553040): 5-hydroxytryptamine receptor 1 [K04153]
* HTR1B (129560915): 5-hydroxytryptamine receptor 1 [K04153]
* HTR1E (129561214): 5-hydroxytryptamine receptor 1 [K04153]
* P2RY1 (129546418): P2Y purinoceptor 1 [K04270]
* P2RY4 (129564437): P2Y purinoceptor 4 [K04271]
* CACNA1A (129559399): voltage-dependent P/Q-type calcium channel subunit alpha-1A [K04344]
* PRKACB (129540637): cAMP-dependent protein kinase catalytic subunit beta isoform X1 [K04345; EC 2.7.11.11]
* PRKACA (129558401): cAMP-dependent protein kinase catalytic subunit alpha isoform X1 [K04345; EC 2.7.11.11]
* GRM1 (129561218): metabotropic glutamate receptor 1 [K04603]
* GRM4 (129543649): metabotropic glutamate receptor 4 [K04607]
* GABBR1 (129543401): gamma-aminobutyric acid type B receptor subunit 1 isoform X1 [K04615]
* GABBR2 (129556852): gamma-aminobutyric acid type B receptor subunit 2 isoform X1 [K04615]
* TAS1R2 (129538292): taste receptor type 1 member 2 [K04625]
* TAS1R3 (129551413): taste receptor type 1 member 3 [K04626]
* SCNN1A (129535675): amiloride-sensitive sodium channel subunit alpha [K04824]
* SCNN1B (129545454): amiloride-sensitive sodium channel subunit beta [K04825]
* SCNN1G (129545453): amiloride-sensitive sodium channel subunit gamma [K04827]
* ASIC2 (129540042): acid-sensing ion channel 2 [K04828]
* SCN2A (129538307): voltage-gated sodium channel type II alpha [K04834]
* SCN3A (129538295): voltage-gated sodium channel type III alpha [K04836]
* SCN9A (129538197): voltage-gated sodium channel type IX alpha [K04841]
* CACNA1C (129535727): voltage-dependent L-type calcium channel subunit alpha-1C [K04850]
* KCNK5 (129543620): potassium channel subfamily K member 5 [K04916]
* HCN4 (129562688): hyperpolarization activated cyclic nucleotide-gated potassium channel 4 [K04957]
* ITPR3 (129543844): inositol 1,4,5-trisphosphate receptor type 3 isoform X1 [K04960]
* TRPM5 (129548640): transient receptor potential cation channel subfamily M member 5 [K04980]
* PKD2L1 (129555446): polycystin 2L1 [K04990]
* GABRA5 (129550013): gamma-aminobutyric acid receptor subunit alpha-5 [K05175]
* GABRA1 (129558513): gamma-aminobutyric acid receptor subunit alpha-1 [K05175]
* GABRA6 (129558593): gamma-aminobutyric acid receptor subunit alpha-6 [K05175]
* GABRA2 (129561676): gamma-aminobutyric acid receptor subunit alpha-2 [K05175]
* GABRA4 (129562030): gamma-aminobutyric acid receptor subunit alpha-4 [K05175]
* GABRA3 (129564463): gamma-aminobutyric acid receptor subunit alpha-3 [K05175]
* P2RX2 (129542559): P2X purinoceptor 2 [K05216]
* P2RX3 (129554151): P2X purinoceptor 3 [K05217]
* PLCB3 (129548814): 1-phosphatidylinositol 4,5-bisphosphate phosphodiesterase beta-3 isoform X1 [K05858; EC 3.1.4.11]
* PLCB4 (129556526): 1-phosphatidylinositol 4,5-bisphosphate phosphodiesterase beta-4 isoform X1 [K05858; EC 3.1.4.11]
* PLCB1 (129556560): 1-phosphatidylinositol 4,5-bisphosphate phosphodiesterase beta-1 isoform X1 [K05858; EC 3.1.4.11]
* PLCB2 (129563187): 1-phosphatidylinositol 4,5-bisphosphate phosphodiesterase beta-2 isoform X1 [K05858; EC 3.1.4.11]
* GNB3 (129536555): guanine nucleotide-binding protein G(I)/G(S)/G(T) subunit beta-3 [K07825]
* ADCY4 (129562463): adenylate cyclase type 4 [K08044; EC 4.6.1.1]
* ADCY6 (129535859): adenylate cyclase type 6 isoform X1 [K08046; EC 4.6.1.1]
* ADCY8 (129560440): adenylate cyclase type 8 [K08048; EC 4.6.1.1]
* 129536128: taste receptor type 2 member 42-like [K08474]
* 129537124: taste receptor type 2 member 10-like [K08474]
* PDE1B (129536515): dual specificity calcium/calmodulin-dependent 3',5'-cyclic nucleotide phosphodiesterase 1B isoform X1 [K13755; EC 3.1.4.17]
* PDE1A (129537946): dual specificity calcium/calmodulin-dependent 3',5'-cyclic nucleotide phosphodiesterase 1A isoform X1 [K13755; EC 3.1.4.17]
* PDE1C (129552476): dual specificity calcium/calmodulin-dependent 3',5'-cyclic nucleotide phosphodiesterase 1C isoform X1 [K13755; EC 3.1.4.17]
* GNAT3 (129552345): guanine nucleotide-binding protein G(t) subunit alpha 3 [K19729]
